DNA replication in Alternaria burnsii

Class: Genetic information processing. Proteins placed by automatic annotation (unreviewed entries).

Member: ribonucleoside-diphosphate reductase (EC 1.17.4.1). Genes: GT037_009410 (A0A8H7AZT7)
  a 2'-deoxyribonucleoside 5'-diphosphate + [thioredoxin]-disulfide + H2O = a ribonucleoside 5'-diphosphate + [thioredoxin]-dithiol [RHEA:23252]
